Nucleotide salvage pathway in Clostridium methylpentosum R2 DSM 5476
Subsystem of AGORA2 Clostridium methylpentosum R2 DSM 5476, a genome-scale metabolic model of Clostridium methylpentosum R2 DSM 5476, version 2.01. It holds 3 reactions and 3 genes.

reaction | equation | compartment | EC | gene rule | PMID
GUAPRT: Guanine Phosphoribosyltransferase | Guanine + 5-Phospho-alpha-D-ribose 1-diphosphate → GMP + Diphosphate | cytosol | 2.4.2.22, 2.4.2.7, 2.4.2.8 | 537013.3.peg.138 | -
HXPRT: Hypoxanthine Phosphoribosyltransferase (Hypoxanthine) | Hypoxanthine + 5-Phospho-alpha-D-ribose 1-diphosphate → IMP + Diphosphate | cytosol | 2.4.2.8 | 537013.3.peg.138 | -
UPPRT: uracil phosphoribosyltransferase | 5-Phospho-alpha-D-ribose 1-diphosphate + uracil → Diphosphate + UMP | cytosol | 2.4.2.9 | (537013.3.peg.253 and 537013.3.peg.838) or 537013.3.peg.838 | -

Genes: 537013.3.peg.138, 537013.3.peg.253, 537013.3.peg.838